One subsystem of EMBL GEMs Pedobacter oryzae DSM 19973, a genome-scale metabolic model of Pedobacter oryzae DSM 19973: 3 reactions and 3 genes.
The model file names no subsystems; reactions are grouped by the subsystem or pathway that their identifiers have in BiGG, VMH, KEGG or MetaCyc, so a group may be only a fragment of its pathway.

1. Adenosine 5'-phosphosulfate reductase;, EC 1.8.4.10
   Adenosine 5'-phosphosulfate + Reduced thioredoxin -> AMP + 2 H+ + Sulfite + Oxidized thioredoxin  (cytosol)
   Genes: WP_026898897.1

2. Sulfite reductase (NADPH2), EC 1.8.1.2
   5 H+ + 3 NADPH + Sulfite -> 3 H2O + Hydrogen sulfide + 3 NADP+  (cytosol)
   Genes: WP_026898901.1 and WP_026899343.1

3. Thiosulfate Reductase, EC 2.8.1.3
   2 Reduced glutathione + Thiosulfate <-> Oxidized glutathione + Hydrogen sulfide + Sulfite  (cytosol)

Genes: WP_026898897.1, WP_026898901.1, WP_026899343.1

Subsystem: Sulfur metabolism